Lipoprotein biosynthesis (signal peptide cleavage) in Nocardioides szechwanensis

Class: Protein modification. Proteins placed by automatic annotation (unreviewed entries).

Other members. Genes: lspA (SAMN05192576_0783, A0A1G9VJK2)
